Organism: Grantiella picta. Proteins placed by automatic annotation (unreviewed entries).

Member. Genes: Inpp4a (GRAPIC_R07651, A0A7K6E5Y9)
  1D-myo-inositol 1,3,4-trisphosphate + H2O = 1D-myo-inositol 1,3-bisphosphate + phosphate [RHEA:43392]
  1D-myo-inositol 3,4-bisphosphate + H2O = 1D-myo-inositol 3-phosphate + phosphate [RHEA:43388]

Pathway: phosphatidylinositol signaling pathway (signal transduction) in Grantiella picta.
